Protoporphyrin-IX biosynthesis in Edwardsiella tarda FL6-60

Class: Porphyrin-containing compound metabolism. Proteins placed by automatic annotation (unreviewed entries).

Sub-pathway: 5-aminolevulinate from L-glutamyl-tRNA(Glu)
Step 1 of 2: glutamyl-tRNA reductase (EC 1.2.1.70). Genes: hemA (ETAF_1301, A0A0H3DSG3)
  (S)-4-amino-5-oxopentanoate + tRNA(Glu) + NADP(+) = L-glutamyl-tRNA(Glu) + NADPH + H(+) [RHEA:12344]
Step 2 of 2: glutamate-1-semialdehyde 2,1-aminomutase (EC 5.4.3.8). Genes: hemL (ETAF_2518, A0A0H3DXE5)
  (S)-4-amino-5-oxopentanoate = 5-aminolevulinate [RHEA:14265]

Sub-pathway: coproporphyrinogen-III from 5-aminolevulinate
Step 1 of 4: porphobilinogen synthase (EC 4.2.1.24). Genes: ETAF_0127 (A0A0H3DP07)
  2 5-aminolevulinate = porphobilinogen + 2 H2O + H(+) [RHEA:24064]
Step 2 of 4: hydroxymethylbilane synthase (EC 2.5.1.61). Genes: hemC (ETAF_0090, A0A0H3DM23)
  4 porphobilinogen + H2O = hydroxymethylbilane + 4 NH4(+) [RHEA:13185]
Step 3 of 4: uroporphyrinogen-III synthase (EC 4.2.1.75). Genes: ETAF_0089 (A0A0H3DLR6)
  hydroxymethylbilane = uroporphyrinogen III + H2O [RHEA:18965]
Step 4 of 4: uroporphyrinogen decarboxylase (EC 4.1.1.37). Genes: hemE (ETAF_0153, A0A0H3DQG4)
  uroporphyrinogen III + 4 H(+) = coproporphyrinogen III + 4 CO2 [RHEA:19865]

Sub-pathway: protoporphyrinogen-IX from coproporphyrinogen-III (AdoMet route)
Step 1 of 1: coproporphyrinogen dehydrogenase (EC 1.3.98.3). Genes: ETAF_3160 (A0A0H3DUS8)
  coproporphyrinogen III + 2 S-adenosyl-L-methionine = protoporphyrinogen IX + 2 5'-deoxyadenosine + 2 L-methionine + 2 CO2 [RHEA:15425]

Sub-pathway: protoporphyrinogen-IX from coproporphyrinogen-III (O2 route)
Step 1 of 1: coproporphyrinogen oxidase (EC 1.3.3.3). Genes: hemF (ETAF_1051, A0A0H3DRI6)
  coproporphyrinogen III + O2 + 2 H(+) = protoporphyrinogen IX + 2 CO2 + 2 H2O [RHEA:18257]

Sub-pathway: protoporphyrin-IX from protoporphyrinogen-IX
Step 1 of 1: protoporphyrinogen IX dehydrogenase (quinone) (EC 1.3.5.3). Genes: hemG (ETAF_0135, A0A0H3DM66)
  protoporphyrinogen IX + 3 a ubiquinone = protoporphyrin IX + 3 a ubiquinol [RHEA:63936]
  protoporphyrinogen IX + 3 a quinone = protoporphyrin IX + 3 a quinol [RHEA:65032]
  protoporphyrinogen IX + 3 a menaquinone = protoporphyrin IX + 3 a menaquinol [RHEA:27409]
